# External stimuli response > virus > tobamovirus multiplication

Organism: Cucumis sativus
Source: MapMan bin assignment (MapMan store resource 536)

External stimuli response > virus > tobamovirus multiplication > replication host factor (TOM1) (4):
csav3_1g010880, csav3_5g012810, csav3_5g012610, csav3_7g006540

External stimuli response > virus > tobamovirus multiplication > replication host factor (TOM2A) (2):
csav3_3g049480 csav3_1g017000

External stimuli response > virus > tobamovirus multiplication > replication host factor (TOM2B) (2):
csav3_3g049460, csav3_1g016990

External stimuli response > virus > tobamovirus multiplication > small GTPase (ARL8) (2):
- csav3_5g024180
- csav3_7g007790

Identifier: 26.11.2
Parent bin: External stimuli response > virus
Child terms with annotated genes: External stimuli response > virus > tobamovirus multiplication > replication host factor (TOM1) (4); External stimuli response > virus > tobamovirus multiplication > replication host factor (TOM2A) (2); External stimuli response > virus > tobamovirus multiplication > replication host factor (TOM2B) (2); External stimuli response > virus > tobamovirus multiplication > small GTPase (ARL8) (2)
